# Znf18
Organism: Rattus norvegicus (translated from human by orthology)
Identifier: Q642B9
Protein name: Zinc finger protein 18

Regulation collected from pathway and interaction resources:
Binding partners, no direction known: A0A8I5ZPP3 [HINT, HuRI; PMID 31403225, 33961781]